Organism: Rhizobium lentis. Proteins placed by automatic annotation (unreviewed entries).

Other members. Genes: GGI59_002751 (A0A7W8UN63), GGI59_002772 (A0A7W8UN70), GGI59_005103 (A0A7W8XIE6)

Pathway: UDP-alpha-D-xylose biosynthesis (nucleotide-sugar biosynthesis) in Rhizobium lentis.
